Organism: Tardibacter chloracetimidivorans. Proteins placed by automatic annotation (unreviewed entries).

Sub-pathway: L-homocysteine from S-adenosyl-L-homocysteine
Step 1 of 1: adenosylhomocysteinase (EC 3.13.2.1). Genes: ahcY (BSL82_16830, A0A1L3ZYR8)
  S-adenosyl-L-homocysteine + H2O = L-homocysteine + adenosine [RHEA:21708]

Pathway: L-homocysteine biosynthesis (amino-acid biosynthesis) in Tardibacter chloracetimidivorans.
